Oxidoreductases: catalyzing the reaction X-H + Y-H = 'X-Y' (EC 1.21) in the metabolic network rhea_BRADU of Bradyrhizobium diazoefficiens (strain JCM 10833 / BCRC 13528 / IAM 13628 / NBRC 14792 / USDA 110)

- PqqA peptide cyclase: [PQQ precursor protein] + S-adenosyl-L-methionine <=> E-Y cross-linked-[PQQ precursor protein] + 5'-deoxyadenosine + L-methionine [generic compartment 1]. Genes: pqqE. EC 1.21.98.4
